N(7)-methylguanine-tRNA biosynthesis in Thalassospira alkalitolerans

Class: tRNA modification. Proteins placed by automatic annotation (unreviewed entries).

Member: tRNA (guanine(46)-N(7))-methyltransferase (EC 2.1.1.33). Genes: trmB (TALK_01835, A0A1Y2LGM6)
  guanosine(46) in tRNA + S-adenosyl-L-methionine = N(7)-methylguanosine(46) in tRNA + S-adenosyl-L-homocysteine [RHEA:42708]
